L-arginine biosynthesis in Magnetospirillum gryphiswaldense MSR-1

Class: Amino-acid biosynthesis. Proteins placed by automatic annotation (unreviewed entries).

Sub-pathway: N(2)-acetyl-L-ornithine from L-glutamate
Step 1 of 4: amino-acid N-acetyltransferase (EC 2.3.1.1); glutamate N-acetyltransferase (EC 2.3.1.35). Genes: argJ (MGMSRv2__2991, V6F7A5)
  L-glutamate + acetyl-CoA = N-acetyl-L-glutamate + CoA + H(+) [RHEA:24292]
  N(2)-acetyl-L-ornithine + L-glutamate = N-acetyl-L-glutamate + L-ornithine [RHEA:15349]
Step 2 of 4: acetylglutamate kinase (EC 2.7.2.8). Genes: argB (MGMSRv2__3852, V6F6S0)
  N-acetyl-L-glutamate + ATP = N-acetyl-L-glutamyl 5-phosphate + ADP [RHEA:14629]
Step 3 of 4: N-acetyl-gamma-glutamyl-phosphate reductase (EC 1.2.1.38). Genes: argC (MGMSRv2__2727, V6F3H1)
  N-acetyl-L-glutamate 5-semialdehyde + phosphate + NADP(+) = N-acetyl-L-glutamyl 5-phosphate + NADPH + H(+) [RHEA:21588]
Step 4 of 4: acetylornithine transaminase (EC 2.6.1.11). Genes: astC (MGMSRv2__2972, V6F465)
  N(2)-acetyl-L-ornithine + 2-oxoglutarate = N-acetyl-L-glutamate 5-semialdehyde + L-glutamate [RHEA:18049]

Sub-pathway: carbamoyl phosphate from bicarbonate
Step 1 of 1: carbamoyl-phosphate synthase (glutamine-hydrolyzing) (EC 6.3.5.5). Genes: carA (MGMSRv2__3019, V6F448)
  hydrogencarbonate + L-glutamine + 2 ATP + H2O = carbamoyl phosphate + L-glutamate + 2 ADP + phosphate + 2 H(+) [RHEA:18633]
  L-glutamine + H2O = L-glutamate + NH4(+) [RHEA:15889]
Step 1 of 1: carbamoyl-phosphate synthase (glutamine-hydrolyzing) (EC 6.3.5.5); carbamoyl-phosphate synthase (ammonia) (EC 6.3.4.16). Genes: carB (MGMSRv2__3020, V6F3Y6)
  hydrogencarbonate + L-glutamine + 2 ATP + H2O = carbamoyl phosphate + L-glutamate + 2 ADP + phosphate + 2 H(+) [RHEA:18633]
  hydrogencarbonate + NH4(+) + 2 ATP = carbamoyl phosphate + 2 ADP + phosphate + 2 H(+) [RHEA:18029]

Sub-pathway: L-arginine from L-ornithine and carbamoyl phosphate
Step 2 of 3: argininosuccinate synthase (EC 6.3.4.5). Genes: argG (MGMSRv2__3523, V6F883)
  L-citrulline + L-aspartate + ATP = 2-(N(omega)-L-arginino)succinate + AMP + diphosphate + H(+) [RHEA:10932]
Step 3 of 3: argininosuccinate lyase (EC 4.3.2.1). Genes: argH (MGMSRv2__3663, V6F8E1)
  2-(N(omega)-L-arginino)succinate = fumarate + L-arginine [RHEA:24020]
